A KEGG organism pathway
Organism: Trematomus bernacchii (emerald rockcod) (Eukaryotes > Animals > Fishes > other Teleostei)
Genes are placed on KEGG's reference pathway by orthology. The organism may not use every step.

Reaction sequence 1 (genes listed for only part of it)
Step 1: UDP-glucose <=> UDP-glucuronate. UDP-glucose + H2O + 2 NAD+ <=> UDP-glucuronate + 2 NADH + 2 H+ (R00286, EC 1.1.1.22). Catalysed by UDPglucose 6-dehydrogenase: ugdh (117474498).
Step 2: UDP-glucuronate <=> beta-D-Glucuronoside. UDP-glucuronate + ROH <=> UDP + beta-D-Glucuronoside (R01383, EC 2.4.1.17). Catalysed by glucuronosyltransferase: 117471455, 117471456, 117471473, 117471474, 117471475, 117471476, 117471477, 117472436, 117472437, 117472438, 117472513, 117472514, 117473750, 117485712, 117485713, ugt5g1 (117487703), 117489022, 117490395, 117490396, 117490397, 117490398, 117490764, 117491351.
Step 3: beta-D-Glucuronoside => D-Glucuronate. H2O + beta-D-Glucuronoside <=> D-Glucuronate + Alcohol (R01478, EC 3.2.1.31). Catalysed by beta-glucuronidase: gusb (117469429); klotho: kl (117490714).
Step 4: D-Glucuronate <=> L-Gulonate. L-Gulonate + NADP+ <=> D-Glucuronate + NADPH + H+ (R01481, EC 1.1.1.2). Catalysed by alcohol dehydrogenase (NADP+): akr1a1a (117476059), akr1a1b (117490997).
Step 5: L-Gulonate <=> 3-Dehydro-L-gulonate. L-Gulonate + NAD+ <=> 3-Dehydro-L-gulonate + NADH + H+ (R02640, EC 1.1.1.45). Catalysed by L-gulonate 3-dehydrogenase: cryl1 (117495726).
Step 6: 3-Dehydro-L-gulonate <=> L-Xylulose. Reaction R01905. No gene is listed for this step.
Step 7: L-Xylulose <=> Xylitol. Xylitol + NADP+ <=> L-Xylulose + NADPH + H+ (R01904, EC 1.1.1.10). Catalysed by L-xylulose reductase: dcxr (117473619).
Step 8: Xylitol <=> D-Xylulose. Xylitol + NAD+ <=> D-Xylulose + NADH + H+ (R01896, EC 1.1.1.14). Catalysed by L-iditol 2-dehydrogenase: sord (117471858).
Step 9: D-Xylulose <=> D-Xylulose 5-phosphate. ATP + D-Xylulose <=> ADP + D-Xylulose 5-phosphate (R01639, EC 2.7.1.17). Catalysed by xylulokinase: xylb (117475887).

Further reactions
* D-Glucose 1-phosphate => UDP-glucose. UTP + D-Glucose 1-phosphate <=> Diphosphate + UDP-glucose (R00289, EC 2.7.7.9). Catalysed by UTP--glucose-1-phosphate uridylyltransferase: 117481825, ugp2b (117487256).
* D-Glucuronate <=> D-Glucuronate 1-phosphate. ATP + D-Glucuronate <=> ADP + D-Glucuronate 1-phosphate (R01476, EC 2.7.1.43). Catalysed by glucuronokinase: gkup (117468710), 117468988.
* Xylitol <=> D-Xylose. Xylitol + NADP+ <=> D-Xylose + NADPH + H+ (R01431, EC 1.1.1.21). Catalysed by aldehyde reductase: 117483318.
* D-Xylose => D-Xylonolactone. D-Xylose + NADP+ <=> D-Xylonolactone + NADPH + H+ (R01430, EC 1.1.1.179). Catalysed by dihydrodiol dehydrogenase / D-xylose 1-dehydrogenase (NADP): dhdh.1 (117471664), 117471748, 117471749, 117482636.
* D-Ribulose 5-phosphate <=> D-Xylulose 5-phosphate (R01529, EC 5.1.3.1). Catalysed by ribulose-phosphate 3-epimerase: rpe (117481152).
* D-Ribulose <=> D-Ribulose 5-phosphate. ATP + D-Ribulose <=> ADP + D-Ribulose 5-phosphate (R01526, EC 2.7.1.47). Catalysed by D-ribulokinase: fggy (117488878).
* L-Arabitol <=> L-Arabinose. L-Arabitol + NAD+ <=> L-Arabinose + NADH + H+ (R01758, EC 1.1.1.21). Catalysed by aldehyde reductase: 117483318.
* L-Arabitol <=> L-Arabinose. L-Arabitol + NADP+ <=> L-Arabinose + NADPH + H+ (R01759, EC 1.1.1.21). Catalysed by aldehyde reductase: 117483318.
* D-Ribitol 5-phosphate <=> CDP-ribitol. CTP + D-Ribitol 5-phosphate <=> Diphosphate + CDP-ribitol (R02921, EC 2.7.7.40). Catalysed by D-ribitol-5-phosphate cytidylyltransferase: crppa (117480076).

The pathway described above: Pentose and glucuronate interconversions - Trematomus bernacchii (emerald rockcod)
KEGG pathway tben00040
Class: Metabolism > Carbohydrate metabolism

Modules complete in this genome
* Glucuronate pathway (uronate pathway) (M00014)
